Vitamin D (calciferol) metabolism

Organism: Gallus gallus
Source: Reactome R-GGA-196791; GO: vitamin D metabolic process (GO:0042359)

Inferred computationally, by protein orthology, from the curated human pathway; names of forms and residue numbers follow that pathway's proteins.

Evidence (PubMed): 26681795, 22528806, 23790560, 23527013, 26522461, 28712921

Parent pathway: Metabolism of steroids

Steps, following the curated links (steps without a link are placed after those that make their inputs):

(1) VD3 binds GC
Inputs: GC + VD3
Outputs: GC:VD3
Compartment: extracellular region
Catalysed by: GC, molecular carrier activity (active unit: GC)
Where:
  VD3 = calciol
  GC:VD3 = complex of GC, VD3
Evidence (PubMed): 11799400, 27250744
Followed by: step 2

(2) VD3 dissociates from GC
Inputs: GC:VD3
Outputs: GC + VD3
Compartment: extracellular region
Catalysed by: GC:VD3, molecular carrier activity (active unit: GC)
Evidence (PubMed): 11799400

(3) 25(OH)D binds GC
Inputs: 25(OH)D + GC
Outputs: GC:25(OH)D
Compartment: extracellular region
Catalysed by: GC, molecular carrier activity (active unit: GC)
Where:
  25(OH)D = calcidiol
  GC:25(OH)D = complex of 25(OH)D, GC
Evidence (PubMed): 11799400

(4) CYP2R1 25-hydroxylates VD3 to 25(OH)D
Inputs: NADPH [cytosol] + O2 [cytosol] + H+ [cytosol] + VD3 [endoplasmic reticulum membrane]
Outputs: CDL [endoplasmic reticulum membrane] + H2O [cytosol] + NADP+ [cytosol]
Catalysed by: CYP2R1 [endoplasmic reticulum membrane], vitamin D 25-hydroxylase activity
Where:
  CDL = calcidiol
Evidence (PubMed): 15465040, 12867411

(5) 1,25(OH)2D binds VDR
Inputs: VDR + CTL
Outputs: 1,25(OH)2D:VDR
Compartment: nucleoplasm
Catalysed by: VDR, nuclear steroid receptor activity (active unit: VDR)
Where:
  CTL = calcitriol
  1,25(OH)2D:VDR = complex of VDR, CTL
Evidence (PubMed): 26681795, 15647825, 21849106, 27913313, 23857223, 22877430, 15728261, 28206978

(6) PIAS4 SUMOylates VDR with SUMO2
Inputs: VDR + 2 SUMO2:UBE2I
Outputs: 2 UBE2I + polySUMO2-VDR
Compartment: nucleoplasm
Catalysed by: PIAS4, SUMO transferase activity
Where:
  SUMO2:UBE2I = complex of SUMO2-C93-UBE2I, UBE2I-G93-SUMO2
  SUMO2-C93-UBE2I: with S-(glycyl)-L-cysteine (Cys-Gly) at 93
  UBE2I-G93-SUMO2: with S-(glycyl)-L-cysteine (Cys-Gly) at 93
  polySUMO2-VDR: with sumoylated lysine
Evidence (PubMed): 22564762

(7) VDR agonists bind VDR
Inputs: VDR + VDR agonists
Outputs: VDR:VDR agonists
Compartment: nucleoplasm
Where:
  VDR agonists = any of calcipotriol, doxercalciferol, eldecalcitol, falecalcitriol, maxacalcitol, paricalcitol
  calcipotriol = calcipotriol [Guide to Pharmacology:2778]
  doxercalciferol = doxercalciferol [Guide to Pharmacology:2790]
  eldecalcitol = elocalcitol [Guide to Pharmacology:2785]
  falecalcitriol = falecalcitriol [Guide to Pharmacology:2781]
  maxacalcitol = maxacalcitol [Guide to Pharmacology:2784]
  paricalcitol = paricalcitol [Guide to Pharmacology:2791]
  VDR:VDR agonists = complex of VDR, VDR agonists
Evidence (PubMed): 24569127, 26748501, 24101867, 28005175, 12227689, 26681795, 19473635, 11234559, 22879719, 26434738, 25363733, 28841848, 22918710

Participating genes (6): CYP2R1, GC, PIAS4, SUMO2, UBE2I, VDR